# Biosynthesis of various plant secondary metabolites - Candidatus Steffania adelgidicola
KEGG pathway sade00999
Organism: Candidatus Steffania adelgidicola (Prokaryotes > Bacteria > other Gammaproteobacteria > Steffania)
Derived from the reference map by orthology, which does not show that the pathway is active here.
Only part of this genome's gene assignments is listed here.
Class: Metabolism > Biosynthesis of other secondary metabolites

[Reactions]
- L-Methionine => S-Adenosyl-L-methionine. Orthophosphate + Diphosphate + S-Adenosyl-L-methionine <=> ATP + L-Methionine + H2O (R00177, EC 2.5.1.6). Catalysed by S-adenosylmethionine synthetase: metK (GFK82_00585).
- 3-Dehydroshikimate => 3,5-Dehydroshikimate. 3-Dehydroshikimate + NADP+ <=> 3,5-Dehydroshikimate + NADPH + H+ (R12885, EC 1.1.1.25). Catalysed by shikimate dehydrogenase: aroE (GFK82_00154).
